A KEGG organism pathway
Organism: Blautia pseudococcoides (Prokaryotes > Bacteria > Clostridia > Blautia)
Projected from a reference pathway through KEGG orthologs, so not all of it need apply to this organism.

## Genes
- A4V09_06995: hypothetical protein [K02342; EC 2.7.7.7]
- A4V09_07630: DNA polymerase III subunit epsilon [K02342; EC 2.7.7.7]
- A4V09_23525: DNA polymerase III subunit epsilon [K02342; EC 2.7.7.7]
- A4V09_19125: DNA polymerase III subunit alpha [K02337; EC 2.7.7.7]
- A4V09_14765: PolC-type DNA polymerase III [K03763; EC 2.7.7.7]
- A4V09_16880: DNA polymerase III subunit gamma/tau [K02343; EC 2.7.7.7]
- A4V09_20495: DNA polymerase III subunit delta' [K02341; EC 2.7.7.7]
- A4V09_02240: DNA polymerase III subunit delta [K02340; EC 2.7.7.7]
- A4V09_19855: DNA polymerase III subunit beta [K02338; EC 2.7.7.7]
- A4V09_02165: replicative DNA helicase [K02314; EC 5.6.2.3]
- A4V09_04830: DNA primase [K02316; EC 2.7.7.101]
- A4V09_02135: single-stranded DNA-binding protein [K03111]
- A4V09_18315: hypothetical protein [K03111]
- A4V09_05660: ribonuclease HI [K03469; EC 3.1.26.4]
- A4V09_05355: ribonuclease HII [K03470; EC 3.1.26.4]
- A4V09_05000: DNA polymerase I [K02335; EC 2.7.7.7]
- A4V09_02950: DNA ligase (NAD(+)) LigA [K01972; EC 6.5.1.2]

The pathway described above: DNA replication - Blautia pseudococcoides
KEGG pathway byl03030
Class: Genetic Information Processing > Replication and repair
